One subsystem of 16bestgem Ascophyllum nodosum MALE, a genome-scale metabolic model of Ascophyllum nodosum: 3 reactions and 18 genes.

- UTP + N-acetyl-α-D-glucosamine 1-phosphate + H+ → UDP-N-acetyl-α-D-glucosamine + diphosphate in the cytosol. UTP:N-acetyl-alpha-D-glucosamine-1-phosphate uridylyltransferase, encoded by (A_nodosum_M_contig3084_1_4 and A_nodosum_M_contig926_2_1 and A_nodosum_M_contig5339_2_1) or (A_nodosum_M_contig161_13_4) or (A_nodosum_M_contig2453_12_1) or (A_nodosum_M_contig17_56_1) or (A_nodosum_M_contig4619_2_1) or (A_nodosum_M_contig3084_1_4 and A_nodosum_M_contig161_13_4 and A_nodosum_M_contig926_2_1 and A_nodosum_M_contig5339_2_1) or (A_nodosum_M_contig1167_18_2) or (A_nodosum_M_contig1036_40_1).
- α-D-glucose 6-phosphate ⇌ β-D-fructofuranose 6-phosphate in the cytosol. beta-D-Glucose 6-phosphate ketol-isomerase, encoded by (A_nodosum_M_contig937_7_2) or (A_nodosum_M_contig136_22_3) or (A_nodosum_M_contig531_23_3) or (A_nodosum_M_contig937_7_2 and A_nodosum_M_contig136_22_3) or (A_nodosum_M_contig183_21_4).
- β-D-fructofuranose 6-phosphate + L-glutamine ⇌ D-glucosamine 6-phosphate + L-glutamate in the cytosol. D-fructose-6-phosphate amidotransferase, encoded by (A_nodosum_M_contig1823_2_1 and A_nodosum_M_contig806_3_1) or (A_nodosum_M_contig28_40_1) or (A_nodosum_M_contig2353_10_1 and A_nodosum_M_contig441_22_1) or (A_nodosum_M_contig2353_10_1) or (A_nodosum_M_contig1823_2_1) or (A_nodosum_M_contig806_3_1).

Genes: A_nodosum_M_contig1823_2_1, A_nodosum_M_contig806_3_1, A_nodosum_M_contig28_40_1, A_nodosum_M_contig2353_10_1, A_nodosum_M_contig441_22_1, A_nodosum_M_contig3084_1_4, A_nodosum_M_contig926_2_1, A_nodosum_M_contig5339_2_1, A_nodosum_M_contig161_13_4, A_nodosum_M_contig2453_12_1, A_nodosum_M_contig17_56_1, A_nodosum_M_contig4619_2_1, A_nodosum_M_contig1167_18_2, A_nodosum_M_contig1036_40_1, A_nodosum_M_contig937_7_2, A_nodosum_M_contig136_22_3, A_nodosum_M_contig531_23_3, A_nodosum_M_contig183_21_4

Subsystem: UDP-N-acetyl-D-glucosamine biosynthesis I